AMP biosynthesis via de novo pathway in Raphidocelis subcapitata

Class: Purine metabolism. Proteins placed by automatic annotation (unreviewed entries).

Sub-pathway: AMP from IMP
Step 1 of 2: adenylosuccinate synthase (EC 6.3.4.4). Genes: PURA (Rsub_03635, A0A2V0P2K6), PURA (Rsub_06494, A0A2V0P2X5)
  IMP + L-aspartate + GTP = N(6)-(1,2-dicarboxyethyl)-AMP + GDP + phosphate + 2 H(+) [RHEA:15753]
